Type V secretion system in Taylorella asinigenitalis MCE3

Genome GCF_000226625.1 (Betaproteobacteria); 2 of 4 orthologous groups present.

- TamB, Autotransporter translocation and assembly protein TamB (COG2911): TASI_RS01560 (WP_044977915.1, 1389 aa)
- Hia, Type Vc autotransporter adhesin, Ata/Hia family (COG5295): TASI_RS01870 (WP_014111057.1, 376 aa), TASI_RS04635 (WP_014111609.1, 807 aa), TASI_RS05690 (WP_014111811.1, 624 aa), TASI_RS06585 (WP_014111984.1, 429 aa), TASI_RS07415 (WP_014112146.1, 1021 aa), TASI_RS07425 (WP_014112149.1, 2331 aa), TASI_RS07430 (WP_014112150.1, 851 aa), TASI_RS07435 (WP_014112151.1, 1625 aa), TASI_RS08045 (WP_014111267.1, 1052 aa)
Not found in this genome: FhaC (COG2831), EstA (COG5571)
